Lactobacillus sp. N15.MGS-260 (Tjmoutinho/Lactobacillus): Ubiquinone and other terpenoid-quinone biosynthesis
Organism: Lactobacillus sp.
10 reactions.
The model file names no subsystems; reactions are grouped by the subsystem or pathway that their identifiers have in BiGG, VMH, KEGG or MetaCyc, so a group may be only a fragment of its pathway.

1. Chorismate hydroxymutase (rxn01258_c), EC 5.4.4.2, 5.4.99.6
   Isochorismate => Chorismate  (cytosol)

2. chorismate pyruvate-lyase (4-hydroxybenzoate-forming) (rxn00966_c), EC 4.1.3.40
   Chorismate => Pyruvate + 4-Hydroxybenzoate  (cytosol)

3. all-trans-octaprenyl-diphosphate:4-hydroxybenzoate 3-octaprenyltransferase (rxn03893_c), EC 2.5.1.-, 2.5.1.39
   4-Hydroxybenzoate + Farnesylfarnesylgeraniol => PPi + H+ + 3-Octaprenyl-4-hydroxybenzoate  (cytosol)

4. 3-octaprenyl-4-hydroxybenzoate carboxy-lyase (rxn03393_c), EC 4.1.1.-
   H+ + 3-Octaprenyl-4-hydroxybenzoate => CO2 + 2-Octaprenylphenol  (cytosol)

5. S-adenosyl-L-methionine:3-(all-trans-octaprenyl)benzene-1,2-diol 2-O-methyltransferase (rxn03395_c), EC 2.1.1.222
   S-Adenosyl-L-methionine + 2-Octaprenyl-6-hydroxyphenol => S-Adenosyl-homocysteine + H+ + 2-Octaprenyl-6-methoxyphenol  (cytosol)

6. rxn03397_c, EC 2.1.1.201
   S-Adenosyl-L-methionine + 2-Octaprenyl-6-methoxy-1,4-benzoquinone => S-Adenosyl-homocysteine + H+ + 2-Octaprenyl-3-methyl-6-methoxy-1,4-benzoquinone  (cytosol)

7. 2-Octaprenyl-3-methyl-6-methoxy-1,4-benzoquinone ,NADPH2:oxygen oxidoreductase (rxn04139_c), EC 1.14.13.-
   NADPH + O2 + H+ + 2-Octaprenyl-3-methyl-6-methoxy-1,4-benzoquinone => H2O + NADP + 2-Octaprenyl-3-methyl-5-hydroxy-6-methoxy-1,4-benzoquinone  (cytosol)

8. 3-demethylubiquinone-9 3-o-methyltransferase (rxn11946_c), EC 2.1.1.64
   S-Adenosyl-L-methionine + 2-Octaprenyl-3-methyl-5-hydroxy-6-methoxy-1,4-benzoquinone => S-Adenosyl-homocysteine + H+ + Ubiquinone-8  (cytosol)

9. O-Succinylbenzoate:CoA ligase (AMP-forming) (rxn02831_c), EC 6.2.1.26
   PPi + AMP + H+ + Succinylbenzoyl-CoA => ATP + CoA + Succinylbenzoate  (cytosol)

10. (1R,6R)-6-hydroxy-2-succinylcyclohexa-2,4-diene-1-carboxylate hydrolyase (2-succinylbenzoate-forming) (rxn02832_c), EC 4.2.1.113
   H2O + Succinylbenzoate => SHCHC  (cytosol)